A KEGG organism pathway
Organism: Capillimicrobium parvum (Prokaryotes > Bacteria > Actinomycetota > Capillimicrobium)
The steps and any description are KEGG's general ones. This genome's genes are matched to them by orthology.

Reaction sequence 1 (genes listed for only part of it)
1. D-Fructose 6-phosphate <=> D-Mannose 6-phosphate. Reaction R00772. No gene is listed for this step.
2. D-Mannose 6-phosphate <=> D-Mannose 1-phosphate (R01818, EC 5.4.2.8). Catalysed by phosphomannomutase: algC (DSM104329_03249).
3. D-Mannose 1-phosphate => GDP-mannose. GTP + D-Mannose 1-phosphate <=> Diphosphate + GDP-mannose (R00885, EC 2.7.7.13). Catalysed by mannose-1-phosphate guanylyltransferase: cugP_1 (DSM104329_01466).

Further reactions
- GDP-mannose => GDP-4-dehydro-6-deoxy-D-mannose. GDP-mannose <=> GDP-4-dehydro-6-deoxy-D-mannose + H2O (R00888, EC 4.2.1.47). Catalysed by GDPmannose 4,6-dehydratase: gmd_2 (DSM104329_05224).
- D-Fructose 6-phosphate => D-Fructose 1,6-bisphosphate. ATP + D-Fructose 6-phosphate <=> ADP + D-Fructose 1,6-bisphosphate (R00756, EC 2.7.1.11). Catalysed by ATP-dependent phosphofructokinase / diphosphate-dependent phosphofructokinase: pfp (DSM104329_00438).
- D-Fructose 1,6-bisphosphate => D-Fructose 6-phosphate. D-Fructose 1,6-bisphosphate + H2O <=> D-Fructose 6-phosphate + Orthophosphate (R00762, EC 3.1.3.11). Catalysed by fructose-1,6-bisphosphatase II: glpX (DSM104329_01364).
- D-Fructose 6-phosphate <=> D-Fructose 1,6-bisphosphate. Diphosphate + D-Fructose 6-phosphate <=> Orthophosphate + D-Fructose 1,6-bisphosphate (R00764, EC 2.7.1.90). Catalysed by ATP-dependent phosphofructokinase / diphosphate-dependent phosphofructokinase: pfp.
- D-Fructose 1,6-bisphosphate <=> D-Glyceraldehyde 3-phosphate. D-Fructose 1,6-bisphosphate <=> Glycerone phosphate + D-Glyceraldehyde 3-phosphate (R01068, EC 4.1.2.13). Catalysed by fructose-bisphosphate aldolase, class II: fba (DSM104329_03596); fructose-bisphosphate aldolase, class I: fbaB (DSM104329_01053).
- D-Glyceraldehyde 3-phosphate <=> Glycerone phosphate (R01015, EC 5.3.1.1). Catalysed by triosephosphate isomerase (TIM): tpiA (DSM104329_01603).
- D-Fructose 1-phosphate <=> Glycerone phosphate + D-Glyceraldehyde (R02568, EC 4.1.2.13). Catalysed by fructose-bisphosphate aldolase, class II: fba; fructose-bisphosphate aldolase, class I: fbaB.
- L-Fucose <=> L-Fuculose (R03163, EC 5.3.1.25, 5.3.1.3). Catalysed by L-fucose/D-arabinose isomerase: fucI (DSM104329_00431).
- D-Allose 6-phosphate <=> D-Allulose 6-phosphate (R09030, EC 5.3.1.6). Catalysed by ribose 5-phosphate isomerase B: lacB (DSM104329_03253).
- D-Mannitol 1-phosphate <=> Mannitol. D-Mannitol 1-phosphate + H2O <=> Mannitol + Orthophosphate (R02167, EC 3.1.3.22). Catalysed by mannitol-1-/sugar-/sorbitol-6-phosphatase: hxpA (DSM104329_04130).

The pathway described above: Fructose and mannose metabolism - Capillimicrobium parvum
KEGG pathway sbae00051
Class: Metabolism > Carbohydrate metabolism

Modules complete in this genome
- GDP-Man biosynthesis, Fru-6P => GDP-Man (M01000)
